Cholesterol metabolism in Formicarius rufipectus

Class: Steroid metabolism. Proteins placed by automatic annotation (unreviewed entries).

Member: galactosylceramidase (EC 3.2.1.46); glucosylceramidase (EC 3.2.1.45). Genes: Gba_2 (FORRUF_R06249, A0A7L0N754)
  cholesteryl 3-beta-D-glucoside + H2O = cholesterol + D-glucose [RHEA:11956]
  a beta-D-galactosyl-(1<->1')-N-acylsphing-4-enine + H2O = D-galactose + an N-acylsphing-4-enine [RHEA:14297]
  a beta-D-glucosyl-(1<->1')-N-acylsphing-4-enine + cholesterol = cholesteryl 3-beta-D-glucoside + an N-acylsphing-4-enine [RHEA:58264]
  a beta-D-galactosyl-(1<->1')-N-acylsphing-4-enine + cholesterol = cholesteryl 3-beta-D-galactoside + an N-acylsphing-4-enine [RHEA:70235]
  a beta-D-glucosyl-(1<->1')-N-acylsphing-4-enine + H2O = an N-acylsphing-4-enine + D-glucose [RHEA:13269]
  beta-D-glucosyl-N-(9Z-octadecenoyl)-sphing-4E-enine + cholesterol = N-(9Z-octadecenoyl)-sphing-4-enine + cholesteryl 3-beta-D-glucoside [RHEA:58324]
  1-(beta-D-galactosyl)-N-dodecanoylsphing-4-enine + cholesterol = cholesteryl 3-beta-D-galactoside + N-dodecanoylsphing-4-enine [RHEA:70255]
  beta-D-glucosyl-(1<->1)-N-octadecanoylsphing-4-enine + cholesterol = cholesteryl 3-beta-D-glucoside + N-octadecanoylsphing-4-enine [RHEA:70311]
  beta-D-glucosyl-N-dodecanoylsphing-4-enine + cholesterol = N-dodecanoylsphing-4-enine + cholesteryl 3-beta-D-glucoside [RHEA:70307]
  beta-D-xylosyl-(1<->1')-N-(9Z-octadecenoyl)-sphing-4-enine + cholesterol = cholesteryl 3-beta-D-xyloside + N-(9Z-octadecenoyl)-sphing-4-enine [RHEA:70251]
  a beta-D-xylosyl-(1<->1')-N-acylsphing-4-enine + cholesterol = cholesteryl 3-beta-D-xyloside + an N-acylsphing-4-enine [RHEA:70239]
  beta-D-glucosyl-N-octanoylsphing-4E-enine + cholesterol = N-octanoylsphing-4-enine + cholesteryl 3-beta-D-glucoside [RHEA:70303]
  beta-D-glucosyl-(1<->1')-N-(15Z-tetracosenoyl)-sphing-4-enine + cholesterol = N-(15Z-tetracosenoyl)-sphing-4-enine + cholesteryl 3-beta-D-glucoside [RHEA:70315]
Member: galactosylceramidase (EC 3.2.1.46); glucosylceramidase (EC 3.2.1.45). Genes: Gba_3 (FORRUF_R06250, A0A7L0N5X0)
  a beta-D-galactosyl-(1<->1')-N-acylsphing-4-enine + H2O = D-galactose + an N-acylsphing-4-enine [RHEA:14297]
  cholesteryl 3-beta-D-glucoside + H2O = cholesterol + D-glucose [RHEA:11956]
  a beta-D-glucosyl-(1<->1')-N-acylsphing-4-enine + cholesterol = cholesteryl 3-beta-D-glucoside + an N-acylsphing-4-enine [RHEA:58264]
  a beta-D-glucosyl-(1<->1')-N-acylsphing-4-enine + H2O = an N-acylsphing-4-enine + D-glucose [RHEA:13269]
  beta-D-glucosyl-N-(9Z-octadecenoyl)-sphing-4E-enine + cholesterol = N-(9Z-octadecenoyl)-sphing-4-enine + cholesteryl 3-beta-D-glucoside [RHEA:58324]
  a beta-D-galactosyl-(1<->1')-N-acylsphing-4-enine + cholesterol = cholesteryl 3-beta-D-galactoside + an N-acylsphing-4-enine [RHEA:70235]
  1-(beta-D-galactosyl)-N-dodecanoylsphing-4-enine + cholesterol = cholesteryl 3-beta-D-galactoside + N-dodecanoylsphing-4-enine [RHEA:70255]
  a beta-D-xylosyl-(1<->1')-N-acylsphing-4-enine + cholesterol = cholesteryl 3-beta-D-xyloside + an N-acylsphing-4-enine [RHEA:70239]
  beta-D-glucosyl-N-dodecanoylsphing-4-enine + cholesterol = N-dodecanoylsphing-4-enine + cholesteryl 3-beta-D-glucoside [RHEA:70307]
  beta-D-xylosyl-(1<->1')-N-(9Z-octadecenoyl)-sphing-4-enine + cholesterol = cholesteryl 3-beta-D-xyloside + N-(9Z-octadecenoyl)-sphing-4-enine [RHEA:70251]
  beta-D-glucosyl-(1<->1)-N-octadecanoylsphing-4-enine + cholesterol = cholesteryl 3-beta-D-glucoside + N-octadecanoylsphing-4-enine [RHEA:70311]
  beta-D-glucosyl-N-octanoylsphing-4E-enine + cholesterol = N-octanoylsphing-4-enine + cholesteryl 3-beta-D-glucoside [RHEA:70303]
  beta-D-glucosyl-(1<->1')-N-(15Z-tetracosenoyl)-sphing-4-enine + cholesterol = N-(15Z-tetracosenoyl)-sphing-4-enine + cholesteryl 3-beta-D-glucoside [RHEA:70315]
Member: adrenodoxin-NADP(+) reductase (EC 1.18.1.6). Genes: Fdxr (FORRUF_R04866, A0A7L0NTA9)
  2 reduced [adrenodoxin] + NADP(+) + H(+) = 2 oxidized [adrenodoxin] + NADPH [RHEA:42312]
Member: glucosylceramidase (EC 3.2.1.45); galactosylceramidase (EC 3.2.1.46). Genes: Gba_1 (FORRUF_R06248, A0A7L0N5X5)
  a beta-D-glucosyl-(1<->1')-N-acylsphing-4-enine + cholesterol = cholesteryl 3-beta-D-glucoside + an N-acylsphing-4-enine [RHEA:58264]
  a beta-D-glucosyl-(1<->1')-N-acylsphing-4-enine + H2O = an N-acylsphing-4-enine + D-glucose [RHEA:13269]
  1-(beta-D-galactosyl)-N-dodecanoylsphing-4-enine + cholesterol = cholesteryl 3-beta-D-galactoside + N-dodecanoylsphing-4-enine [RHEA:70255]
  beta-D-glucosyl-N-(9Z-octadecenoyl)-sphing-4E-enine + cholesterol = N-(9Z-octadecenoyl)-sphing-4-enine + cholesteryl 3-beta-D-glucoside [RHEA:58324]
  a beta-D-galactosyl-(1<->1')-N-acylsphing-4-enine + H2O = D-galactose + an N-acylsphing-4-enine [RHEA:14297]
  cholesteryl 3-beta-D-glucoside + H2O = cholesterol + D-glucose [RHEA:11956]
  a beta-D-galactosyl-(1<->1')-N-acylsphing-4-enine + cholesterol = cholesteryl 3-beta-D-galactoside + an N-acylsphing-4-enine [RHEA:70235]
  beta-D-glucosyl-N-octanoylsphing-4E-enine + cholesterol = N-octanoylsphing-4-enine + cholesteryl 3-beta-D-glucoside [RHEA:70303]
  beta-D-glucosyl-(1<->1')-N-(15Z-tetracosenoyl)-sphing-4-enine + cholesterol = N-(15Z-tetracosenoyl)-sphing-4-enine + cholesteryl 3-beta-D-glucoside [RHEA:70315]
  beta-D-glucosyl-N-dodecanoylsphing-4-enine + cholesterol = N-dodecanoylsphing-4-enine + cholesteryl 3-beta-D-glucoside [RHEA:70307]
  a beta-D-xylosyl-(1<->1')-N-acylsphing-4-enine + cholesterol = cholesteryl 3-beta-D-xyloside + an N-acylsphing-4-enine [RHEA:70239]
  beta-D-glucosyl-(1<->1)-N-octadecanoylsphing-4-enine + cholesterol = cholesteryl 3-beta-D-glucoside + N-octadecanoylsphing-4-enine [RHEA:70311]
  beta-D-xylosyl-(1<->1')-N-(9Z-octadecenoyl)-sphing-4-enine + cholesterol = cholesteryl 3-beta-D-xyloside + N-(9Z-octadecenoyl)-sphing-4-enine [RHEA:70251]
Member: galactosylceramidase (EC 3.2.1.46); glucosylceramidase (EC 3.2.1.45). Genes: Gba_0 (FORRUF_R06245, A0A7L0N647)
  a beta-D-glucosyl-(1<->1')-N-acylsphing-4-enine + cholesterol = cholesteryl 3-beta-D-glucoside + an N-acylsphing-4-enine [RHEA:58264]
  a beta-D-galactosyl-(1<->1')-N-acylsphing-4-enine + H2O = D-galactose + an N-acylsphing-4-enine [RHEA:14297]
  a beta-D-glucosyl-(1<->1')-N-acylsphing-4-enine + H2O = an N-acylsphing-4-enine + D-glucose [RHEA:13269]
  beta-D-glucosyl-N-(9Z-octadecenoyl)-sphing-4E-enine + cholesterol = N-(9Z-octadecenoyl)-sphing-4-enine + cholesteryl 3-beta-D-glucoside [RHEA:58324]
  cholesteryl 3-beta-D-glucoside + H2O = cholesterol + D-glucose [RHEA:11956]
  a beta-D-galactosyl-(1<->1')-N-acylsphing-4-enine + cholesterol = cholesteryl 3-beta-D-galactoside + an N-acylsphing-4-enine [RHEA:70235]
  1-(beta-D-galactosyl)-N-dodecanoylsphing-4-enine + cholesterol = cholesteryl 3-beta-D-galactoside + N-dodecanoylsphing-4-enine [RHEA:70255]
  beta-D-xylosyl-(1<->1')-N-(9Z-octadecenoyl)-sphing-4-enine + cholesterol = cholesteryl 3-beta-D-xyloside + N-(9Z-octadecenoyl)-sphing-4-enine [RHEA:70251]
  beta-D-glucosyl-N-dodecanoylsphing-4-enine + cholesterol = N-dodecanoylsphing-4-enine + cholesteryl 3-beta-D-glucoside [RHEA:70307]
  beta-D-glucosyl-N-octanoylsphing-4E-enine + cholesterol = N-octanoylsphing-4-enine + cholesteryl 3-beta-D-glucoside [RHEA:70303]
  beta-D-glucosyl-(1<->1')-N-(15Z-tetracosenoyl)-sphing-4-enine + cholesterol = N-(15Z-tetracosenoyl)-sphing-4-enine + cholesteryl 3-beta-D-glucoside [RHEA:70315]
  beta-D-glucosyl-(1<->1)-N-octadecanoylsphing-4-enine + cholesterol = cholesteryl 3-beta-D-glucoside + N-octadecanoylsphing-4-enine [RHEA:70311]
  a beta-D-xylosyl-(1<->1')-N-acylsphing-4-enine + cholesterol = cholesteryl 3-beta-D-xyloside + an N-acylsphing-4-enine [RHEA:70239]
Other members. Genes: Star (FORRUF_R03528, A0A7L0NXX9)
